A KEGG organism pathway
Organism: Arcanobacterium buesumense (Prokaryotes > Bacteria > Actinomycetota > Arcanobacterium)
The steps and any description are KEGG's general ones. This genome's genes are matched to them by orthology.

Reactions
* 6-Sulfo-beta-D-quinovose <=> 6-Deoxy-6-sulfo-D-fructose (R10765, EC 5.3.1.31). Catalysed by sulfoquinovose isomerase: HC352_00190.
* (2R)-3-Sulfolactate <=> 3-Sulfopyruvate. (2R)-3-Sulfolactate + NAD+ <=> 3-Sulfopyruvate + NADH + H+ (R07136, EC 1.1.1.37). Catalysed by malate dehydrogenase: HC352_06625.

Name of this pathway: Sulfoquinovose metabolism - Arcanobacterium buesumense
KEGG pathway arca00566
